DNA replication - Aminobacterium colombiense
KEGG pathway aco03030
Organism: Aminobacterium colombiense (Prokaryotes > Bacteria > Synergistota > Aminobacterium)
Genes are placed on KEGG's reference pathway by orthology. The organism may not use every step.
Class: Genetic Information Processing > Replication and repair

A complex network of interacting proteins and enzymes is required for DNA replication. Generally, DNA replication follows a multistep enzymatic pathway. At the DNA replication fork, a DNA helicase (DnaB or MCM complex) precedes the DNA synthetic machinery and unwinds the duplex parental DNA in cooperation with the SSB or RPA. On the leading strand, replication occurs continuously in a 5 to 3 direction, whereas on the lagging strand, DNA replication occurs discontinuously by synthesis and joining of short Okazaki fragments. In prokaryotes, the leading strand replication apparatus consists of a DNA polymerase (pol III core), a sliding clamp (beta), and a clamp loader (gamma delta complex). The DNA primase (DnaG) is needed to form RNA primers. Normally, during replication of the lagging-strand DNA template, an RNA primer is removed either by an RNase H or by the 5 to 3 exonuclease activity of DNA pol I, and the DNA ligase joins the Okazaki fragments. In eukaryotes, three DNA polymerases (alpha, delta, and epsilon) have been identified. DNA primase forms a permanent complex with DNA polymerase alpha. PCNA and RFC function as a clamp and a clamp loader. FEN 1 and RNase H1 remove the RNA from the Okazaki fragments and DNA ligase I joins the DNA.

Genes:
* Amico_1573: hypothetical protein [K02342; EC 2.7.7.7]
* Amico_0732: DNA polymerase III, alpha subunit [K02337; EC 2.7.7.7]
* Amico_0731: DNA polymerase III, subunits gamma and tau [K02343; EC 2.7.7.7]
* Amico_1052: DNA polymerase III gamma/tau subunits-like protein [K02341; EC 2.7.7.7]
* Amico_0002: DNA polymerase III, beta subunit [K02338; EC 2.7.7.7]
* Amico_1417: replicative DNA helicase [K02314; EC 5.6.2.3]
* Amico_0949: DnaB domain protein helicase domain protein [K02314; EC 5.6.2.3]
* Amico_0587: DNA primase [K02316; EC 2.7.7.101]
* Amico_1421: single-strand binding protein [K03111]
* Amico_1783: ribonuclease H [K03469; EC 3.1.26.4]
* Amico_1526: Ribonuclease H [K03470; EC 3.1.26.4]
* Amico_1259: DNA polymerase I [K02335; EC 2.7.7.7]
* Amico_1375: DNA ligase, NAD-dependent [K01972; EC 6.5.1.2]
